Roseitalea-porphyridii (paromita98/RECONSTRUCTION-OF-GENOME-SCALE-METABOLIC-MODEL): 5'-deoxyadenosine degradation I
Organism: Roseitalea porphyridii
5 reactions and 1 gene.

reaction | equation | compartment | EC | gene rule | PMID
S-methyl-5'-thioadenosine:phosphate S-methyl-5-thio-alpha-D-ribosyl-transferase | Phosphate + 5-Methylthioadenosine <-> Adenine + methylthioribose-1-phosphate | cytosol | 2.4.2.28 | - | -
5-Methylthio-5-deoxy-D-ribose-1-phosphate ketol-isomerase | methylthioribose-1-phosphate <-> methylthioribulose-1-phosphate | cytosol | 5.3.1.23 | NZ_CP036532_1_2327238_2326150 | -
5-deoxyadenosine phosphorylase | Phosphate + 5'-Deoxyadenosine -> Adenine + 5-Deoxyribose-1-phosphate | cytosol | 2.4.2.28 | - | -
S-methyl-5-thioribose-1-phosphate isomerase | 5-Deoxyribose-1-phosphate <-> 5-deoxy-D-ribulose-1-phosphate-c0 | cytosol | 5.3.1.23 | NZ_CP036532_1_2327238_2326150 | -
5-deoxyribulose-1-phosphate aldolase | 5-deoxy-D-ribulose-1-phosphate-c0 <-> Acetaldehyde + Glycerone-phosphate | cytosol | 4.1.2.62 | - | -